Organism: Paenibacillus pectinilyticus. Proteins placed by automatic annotation (unreviewed entries).

Member: beta-ketoacyl-[acyl-carrier-protein] synthase III (EC 2.3.1.180); branched-chain beta-ketoacyl-[acyl-carrier-protein] synthase (EC 2.3.1.300). Genes: fabH (A8709_19965, A0A1C1A0D9), fabH (A8709_00245, A0A1C1A0P8)
  malonyl-[ACP] + acetyl-CoA + H(+) = 3-oxobutanoyl-[ACP] + CO2 + CoA [RHEA:12080]
  2-methylpropanoyl-CoA + malonyl-[ACP] + H(+) = 4-methyl-3-oxopentanoyl-[ACP] + CO2 + CoA [RHEA:42268]
  3-methylbutanoyl-CoA + malonyl-[ACP] + H(+) = 5-methyl-3-oxohexanoyl-[ACP] + CO2 + CoA [RHEA:42272]
  (2S)-2-methylbutanoyl-CoA + malonyl-[ACP] + H(+) = (4S)-4-methyl-3-oxohexanoyl-[ACP] + CO2 + CoA [RHEA:42276]
Member: 3-oxoacyl-[acyl-carrier-protein] reductase (EC 1.1.1.100). Genes: A8709_19955 (A0A1C1A0G2)
  a (3R)-hydroxyacyl-[ACP] + NADP(+) = a 3-oxoacyl-[ACP] + NADPH + H(+) [RHEA:17397]
Member: beta-ketoacyl-[acyl-carrier-protein] synthase I (EC 2.3.1.41); beta-ketoacyl-[acyl-carrier-protein] synthase II (EC 2.3.1.179). Genes: A8709_19945 (A0A1C1A0D5), A8709_26990 (A0A1C1A1Q1)
  a fatty acyl-[ACP] + malonyl-[ACP] + H(+) = a 3-oxoacyl-[ACP] + holo-[ACP] + CO2 [RHEA:22836]
  (9Z)-hexadecenoyl-[ACP] + malonyl-[ACP] + H(+) = 3-oxo-(11Z)-octadecenoyl-[ACP] + holo-[ACP] + CO2 [RHEA:55040]
Other members. Genes: A8709_31875 (A0A1C0ZWH2), acpP (A8709_19950, A0A1C1A0H2)

Pathway: fatty acid biosynthesis (lipid metabolism) in Paenibacillus pectinilyticus.
